MapMan bin: Chromatin organisation > DNA methylation > RNA-directed DNA methylation (RdDM) pathway > siRNA-integrating factor (AGO)
Species: Chenopodium quinoa
Database: MapMan bin assignment (MapMan store resource 546)
Identifier: 12.5.1.13
Parent bin: Chromatin organisation > DNA methylation > RNA-directed DNA methylation (RdDM) pathway

Genes assigned to this bin (8):
aur62015121-ra aur62017582-ra aur62018462-ra aur62018466-ra aur62018467-ra aur62020956-ra aur62020961-ra aur62037160-ra
